5-phospho-alpha-D-ribose 1-diphosphate biosynthesis in Ruegeria marina

Class: Metabolic intermediate biosynthesis. Proteins placed by automatic annotation (unreviewed entries).

Sub-pathway: 5-phospho-alpha-D-ribose 1-diphosphate from D-ribose 5-phosphate (route I)
Step 1 of 1: ribose-phosphate diphosphokinase (EC 2.7.6.1). Genes: prs (SAMN04488239_104255, A0A1G6QWC7)
  D-ribose 5-phosphate + ATP = 5-phospho-alpha-D-ribose 1-diphosphate + AMP + H(+) [RHEA:15609]

Sub-pathway: 5-phospho-alpha-D-ribose 1-diphosphate from D-ribose 5-phosphate (route II)
Step 3 of 3: ribose 1,5-bisphosphate phosphokinase (EC 2.7.4.23). Genes: phnN (SAMN04488239_102315, A0A1G6LSB7)
  alpha-D-ribose 1,5-bisphosphate + ATP = 5-phospho-alpha-D-ribose 1-diphosphate + ADP [RHEA:20109]

Not placed at a step:
Member: phosphopentomutase (EC 5.4.2.7). Genes: deoB (SAMN04488239_102178, A0A1G6L9H7)
  2-deoxy-alpha-D-ribose 1-phosphate = 2-deoxy-D-ribose 5-phosphate [RHEA:27658]
  alpha-D-ribose 1-phosphate = D-ribose 5-phosphate [RHEA:18793]
